Citrate cycle (TCA cycle) - Peredibacter starrii
KEGG pathway psti00020
Organism: Peredibacter starrii (Prokaryotes > Bacteria > Bdellovibrionota > Peredibacter)
Projected from a reference pathway through KEGG orthologs, so not all of it need apply to this organism.
Class: Metabolism > Carbohydrate metabolism

[Citrate cycle (TCA cycle, Krebs cycle) (module M00009, complete in this genome)]
1) Acetyl-CoA + Oxaloacetate <=> Citrate. Citrate + CoA <=> Acetyl-CoA + H2O + Oxaloacetate (R00351, EC 2.3.3.1). Catalysed by citrate synthase: SOO65_14645.
2) Citrate <=> Isocitrate. Citrate <=> cis-Aconitate + H2O (R01325, EC 4.2.1.3). Catalysed by aconitate hydratase A / 2-methylisocitrate dehydratase: acnA (SOO65_11580). Then: Isocitrate <=> cis-Aconitate + H2O (R01900, EC 4.2.1.3). Catalysed by aconitate hydratase A / 2-methylisocitrate dehydratase: acnA. Alternatively: Citrate <=> Isocitrate (R01324, EC 4.2.1.3). Catalysed by aconitate hydratase A / 2-methylisocitrate dehydratase: acnA.
3) Isocitrate => 2-Oxoglutarate. Isocitrate + NADP+ <=> Oxalosuccinate + NADPH + H+ (R01899, EC 1.1.1.42). Catalysed by isocitrate dehydrogenase: SOO65_15880. Then: Oxalosuccinate <=> 2-Oxoglutarate + CO2 (R00268, EC 1.1.1.42). Catalysed by isocitrate dehydrogenase: SOO65_15880. Alternatively: Isocitrate + NADP+ <=> 2-Oxoglutarate + CO2 + NADPH + H+ (R00267, EC 1.1.1.42). Catalysed by isocitrate dehydrogenase: SOO65_15880.
4) 2-Oxoglutarate + Enzyme N6-(lipoyl)lysine => [Dihydrolipoyllysine-residue succinyltransferase] S-succinyldihydrolipoyllysine. 2-Oxoglutarate + Thiamin diphosphate <=> 3-Carboxy-1-hydroxypropyl-ThPP + CO2 (R00621, EC 1.2.4.2). Catalysed by 2-oxoglutarate dehydrogenase E1 component: SOO65_11545. Then: 3-Carboxy-1-hydroxypropyl-ThPP + Enzyme N6-(lipoyl)lysine <=> [Dihydrolipoyllysine-residue succinyltransferase] S-succinyldihydrolipoyllysine + Thiamin diphosphate (R03316, EC 1.2.4.2). Catalysed by 2-oxoglutarate dehydrogenase E1 component: SOO65_11545. Alternatively: 2-Oxoglutarate + Enzyme N6-(lipoyl)lysine <=> [Dihydrolipoyllysine-residue succinyltransferase] S-succinyldihydrolipoyllysine + CO2 (R01700, EC 1.2.4.2). Catalysed by 2-oxoglutarate dehydrogenase E1 component: SOO65_11545.
5) [Dihydrolipoyllysine-residue succinyltransferase] S-succinyldihydrolipoyllysine <=> Succinyl-CoA + Enzyme N6-(dihydrolipoyl)lysine. Succinyl-CoA + Enzyme N6-(dihydrolipoyl)lysine <=> CoA + [Dihydrolipoyllysine-residue succinyltransferase] S-succinyldihydrolipoyllysine (R02570, EC 2.3.1.61). Catalysed by 2-oxoglutarate dehydrogenase E2 component (dihydrolipoamide succinyltransferase): odhB (SOO65_11550), SOO65_15355.
6) Enzyme N6-(dihydrolipoyl)lysine <=> Enzyme N6-(lipoyl)lysine. Enzyme N6-(dihydrolipoyl)lysine + NAD+ <=> Enzyme N6-(lipoyl)lysine + NADH + H+ (R07618, EC 1.8.1.4). Catalysed by dihydrolipoyl dehydrogenase: lpdA (SOO65_11555), lpdA (SOO65_15360).
7) Succinyl-CoA <=> Succinate. ATP + Succinate + CoA <=> ADP + Orthophosphate + Succinyl-CoA (R00405, EC 6.2.1.5). Catalysed by succinyl-CoA synthetase alpha subunit: sucD (SOO65_05840); succinyl-CoA synthetase beta subunit: sucC (SOO65_05835).
8) Succinate <=> Fumarate. Quinone + Succinate <=> Hydroquinone + Fumarate (R02164, EC 1.3.5.1). Catalysed by succinate dehydrogenase flavoprotein subunit: SOO65_06740; succinate dehydrogenase iron-sulfur subunit: SOO65_06735; succinate dehydrogenase cytochrome b subunit: SOO65_06745.
9) Fumarate <=> (S)-Malate. (S)-Malate <=> Fumarate + H2O (R01082, EC 4.2.1.2). Catalysed by fumarate hydratase subunit alpha: SOO65_10200; fumarate hydratase subunit beta: SOO65_10195; fumarate hydratase, class II: fumC (SOO65_19330).
10) (S)-Malate <=> Oxaloacetate. (S)-Malate + NAD+ <=> Oxaloacetate + NADH + H+ (R00342, EC 1.1.1.37). Catalysed by malate dehydrogenase: SOO65_06500.

[Further reactions]
* Oxaloacetate => Phosphoenolpyruvate. ATP + Oxaloacetate <=> ADP + Phosphoenolpyruvate + CO2 (R00341, EC 4.1.1.49). Catalysed by phosphoenolpyruvate carboxykinase (ATP): SOO65_08065.

[Modules complete in this genome]
* Citrate cycle, first carbon oxidation, oxaloacetate => 2-oxoglutarate (M00010)
* Citrate cycle, second carbon oxidation, 2-oxoglutarate => oxaloacetate (M00011)
* Citrate cycle (TCA cycle, Krebs cycle) (M00009)
